Streptomyces lividans TK24 (jmcamza/biotech-strains-gems): Reactions with no subsystem
Organism: Streptomyces lividans TK24
23 reactions and 16 genes.

1. Arsenate reductase (thioredoxin), EC 1.20.4.4
   Arsenate + Reduced thioredoxin -> Arsenite + H2O + Oxidized thioredoxin  (cytosol)
   Genes: WP_016326612.1

2. Cysteine transaminase irreversible, EC 2.6.1.3
   L-Glutamate + Mercaptopyruvate -> 2-Oxoglutarate + L-Cysteine  (cytosol)
   Genes: WP_003973081.1

3. Cysteine lyase (nadph)
   L-Cysteine + H+ + Nicotinamide adenine dinucleotide phosphate - reduced -> L-Alanine + Hydrogen sulfide + Nicotinamide adenine dinucleotide phosphate  (cytosol)
   Genes: WP_016325935.1

4. Biomass reaction
   0.000223 10-Formyltetrahydrofolate + 0.513689 L-Alanine + 0.000223 S-Adenosyl-L-methionine + 0.295792 L-Arginine + 0.241055 L-Asparagine + 0.241055 L-Aspartate + 54.1248 ATP + 0.005205 Calcium + 0.005205 Chloride + 0.000576 Coenzyme A + 0.0001 Co2+ + 0.133508 CTP + 0.000709 Cu2+ + 0.09158 L-Cysteine + 0.026166 DATP + 0.027017 DCTP + 0.027017 DGTP + 0.026166 DTTP + 0.000223 Flavin adenine dinucleotide oxidized + 0.006715 Fe2+ + 0.007808 Fe3+ + 0.26316 L-Glutamine + 0.26316 L-Glutamate + 0.612638 Glycine + 0.001 Glycerol teichoic acid n45 unlinked unsubstituted + 0.001 Glycerol teichoic acid n45 unlinked D ala substituted + 0.001 Glycerol teichoic acid n45 unlinked glucose substituted + 0.215096 GTP + 48.6015 H2O + 0.094738 L-Histidine + 0.290529 L-Isoleucine + 0.195193 Potassium + 0.450531 L-Leucine + 5e-05 Lipoteichoic acid n24 linked glucose substituted + 5e-05 Lipoteichoic acid n24 linked N acetyl D glucosamine + 5e-05 Lipoteichoic acid n24 linked D alanine substituted + 5e-05 Lipoteichoic acid n24 linked unsubstituted + 0.343161 L-Lysine + 0.153686 L-Methionine + 0.008675 Magnesium + 0.000223 5,10-Methylenetetrahydrofolate + 0.000691 Mn2+ + 0.0001 Menaquinol 8 + 0.001831 Nicotinamide adenine dinucleotide + 0.000447 Nicotinamide adenine dinucleotide phosphate + 0.01 Peptidoglycan subunit of Bacillus subtilis + 0.185265 L-Phenylalanine + 0.221055 L-Proline + 0.000223 Pyridoxal 5'-phosphate + 0.000223 Riboflavin + 0.215792 L-Serine + 0.004338 Sulfate + 0.000223 5,6,7,8-Tetrahydrofolate + 0.000223 Thiamine diphosphate + 0.253687 L-Threonine + 0.056843 L-Tryptophan + 0.137896 L-Tyrosine + 0.144104 UTP + 0.423162 L-Valine + 0.000341 Zinc -> 53.95 ADP + 53.95 H+ + 53.9457 Phosphate + 0.773903 Diphosphate  (cytosol)

5. Cystathionine b synthase
   L-Homocysteine + L-Serine -> H2O + L Cystathionine  (cytosol)

6. Cystathionine g lyase
   H2O + L Cystathionine -> 2-Oxobutanoate + L-Cysteine + Ammonium  (cytosol)
   Genes: WP_003975012.1

7. 3 hydroxyacyl CoA dehydratase  3 hydroxydodecanoyl CoA
   (S)-3-Hydroxydodecanoyl-CoA <-> H2O + Trans Dodec 2 enoyl CoA  (cytosol)
   Genes: WP_003974043.1 or WP_016325922.1

8. NAD(P)H-flavin oxidoreductase, EC 1.5.1.39
   Reduced FMN + Nicotinamide adenine dinucleotide phosphate -> FMN + H+ + Nicotinamide adenine dinucleotide phosphate - reduced  (cytosol)
   Genes: WP_003977971.1

9. 3 hydroxyacyl CoA dehydrogenase  acetoacetyl CoA
   Acetoacetyl-CoA + H+ + Nicotinamide adenine dinucleotide - reduced <-> Nicotinamide adenine dinucleotide + S 3 Hydroxybutyryl CoA  (cytosol)
   Genes: WP_003973612.1

10. 3 hydroxyacyl CoA dehydratase  3 hydroxybutanoyl CoA
   S 3 Hydroxybutyryl CoA <-> Crotonoyl-CoA + H2O  (cytosol)
   Genes: WP_003974043.1 or WP_016325922.1

11. Acetohydroxy acid isomeroreductase, EC 1.1.1.86
   (S)-2-Acetolactate + H+ + Nicotinamide adenine dinucleotide phosphate - reduced -> (R)-2,3-Dihydroxy-3-methylbutanoate + Nicotinamide adenine dinucleotide phosphate  (cytosol)
   Genes: WP_003971989.1

12. 3-ketoacyl-CoA thiolase, EC 2.3.1.9
   3-Oxohexanoyl-CoA + Coenzyme A -> Acetyl-CoA + Butanoyl-CoA  (cytosol)
   Genes: WP_003974447.1 or WP_003977505.1

13. Hydroxymethylglutaryl CoA synthase (ir), EC 2.3.3.10
   Acetoacetyl-CoA + Acetyl-CoA + H2O -> Coenzyme A + H+ + Hydroxymethylglutaryl CoA C27H39N7O20P3S  (cytosol)

14. 3-ketoacyl-CoA thiolase, EC 2.3.1.9
   3-Oxooctanoyl-CoA + Coenzyme A -> Acetyl-CoA + Hexanoyl-CoA (n-C6:0CoA)  (cytosol)
   Genes: WP_003974447.1 or WP_003977505.1

15. 3-ketoacyl-CoA thiolase, EC 2.3.1.9
   3-Oxodecanoyl-CoA + Coenzyme A -> Acetyl-CoA + Octanoyl-CoA (n-C8:0CoA)  (cytosol)
   Genes: WP_003974447.1 or WP_003977505.1

16. 3-ketoacyl-CoA thiolase, EC 2.3.1.9
   3-Oxododecanoyl-CoA + Coenzyme A -> Acetyl-CoA + Decanoyl-CoA (n-C10:0CoA)  (cytosol)
   Genes: WP_003974447.1 or WP_003977505.1

17. 3-ketoacyl-CoA thiolase, EC 2.3.1.9
   3-Oxotetradecanoyl-CoA + Coenzyme A -> Acetyl-CoA + Dodecanoyl-CoA (n-C12:0CoA)  (cytosol)
   Genes: WP_003974447.1 or WP_003977505.1

18. 3-ketoacyl-CoA thiolase, EC 2.3.1.9
   3-Oxohexadecanoyl-CoA + Coenzyme A -> Acetyl-CoA + Tetradecanoyl-CoA (n-C14:0CoA)  (cytosol)
   Genes: WP_003974447.1 or WP_003977505.1

19. NADH oxidase, EC 1.6.3.3
   H+ + Nicotinamide adenine dinucleotide - reduced + O2 -> Hydrogen peroxide + Nicotinamide adenine dinucleotide  (cytosol)
   Genes: WP_003972138.1 and WP_003972139.1

20. Phosphoglucosamine mutase, EC 5.4.2.10
   D-Glucosamine 6-phosphate -> D-Glucosamine 1-phosphate  (cytosol)

21. Phosphoglycerate kinase
   3-Phospho-D-glyceroyl phosphate + ADP <-> 3-Phospho-D-glycerate + ATP  (cytosol)
   Genes: WP_003976872.1

22. Phosphoglycerate mutase, EC 5.4.2.12
   3-Phospho-D-glycerate <-> D-Glycerate 2-phosphate  (cytosol)
   Genes: WP_003973214.1

23. PPGKr, EC 3.1.3.9
   D-Glucose 6-phosphate + H2O -> D-Glucose + Phosphate  (cytosol)
   Genes: WP_003973919.1

Genes: WP_016326612.1, WP_016325935.1, WP_003973081.1, WP_003975012.1, WP_003974043.1, WP_016325922.1, WP_003977971.1, WP_003973612.1, WP_003971989.1, WP_003974447.1, WP_003977505.1, WP_003972138.1, WP_003972139.1, WP_003976872.1, WP_003973214.1, WP_003973919.1